Adenosylcobalamin biosynthesis in Pseudodesulfovibrio profundus

Class: Cofactor biosynthesis. Proteins placed by automatic annotation (unreviewed entries).

Sub-pathway: cob(II)yrinate a,c-diamide from sirohydrochlorin (anaerobic route)
Step 6 of 10: cobalt-precorrin-5B (C(1))-methyltransferase (EC 2.1.1.195). Genes: cbiD (DPRO_1662, A0A2C8F9L1)
  Co-precorrin-5B + S-adenosyl-L-methionine = Co-precorrin-6A + S-adenosyl-L-homocysteine [RHEA:26285]
Step 10 of 10: cobyrinate a,c-diamide synthase (glutamine-hydrolyzing) (EC 6.3.5.11). Genes: cbiA (DPRO_1443, A0A2C8F7I1), cbiA (DPRO_2481, A0A2C8FA61)
  cob(II)yrinate + 2 L-glutamine + 2 ATP + 2 H2O = cob(II)yrinate a,c diamide + 2 L-glutamate + 2 ADP + 2 phosphate + 2 H(+) [RHEA:26289]

Sub-pathway: adenosylcobalamin from cob(II)yrinate a,c-diamide
Step 5 of 7: adenosylcobinamide-phosphate guanylyltransferase (EC 2.7.7.62); adenosylcobinamide kinase (EC 2.7.1.156). Genes: cobP (DPRO_2901, A0A2C8FBD7)
  adenosylcob(III)inamide phosphate + GTP + H(+) = adenosylcob(III)inamide-GDP + diphosphate [RHEA:22712]
  adenosylcob(III)inamide + ATP = adenosylcob(III)inamide phosphate + ADP + H(+) [RHEA:15769]
  adenosylcob(III)inamide + GTP = adenosylcob(III)inamide phosphate + GDP + H(+) [RHEA:15765]
Step 7 of 7: adenosylcobinamide-GDP ribazoletransferase (EC 2.7.8.26). Genes: cobS (DPRO_2630, A0A2C8FBJ6)
  alpha-ribazole 5'-phosphate + adenosylcob(III)inamide-GDP = adenosylcob(III)alamin 5'-phosphate + GMP + H(+) [RHEA:23560]
  alpha-ribazole + adenosylcob(III)inamide-GDP = adenosylcob(III)alamin + GMP + H(+) [RHEA:16049]

Not placed at a step:
Member: threonine-phosphate decarboxylase (EC 4.1.1.81). Genes: cobDQ (DPRO_2597, A0A2C8FAP4)
  O-phospho-L-threonine + H(+) = (R)-1-aminopropan-2-yl phosphate + CO2 [RHEA:11492]
Other members. Genes: cobD (DPRO_0365, A0A2C8F4C9), cbiC (DPRO_1068, A0A2C8F5S6), DPRO_2370 (A0A2C8FAV3), DPRO_2380 (A0A2C8FAW3), cbiF (DPRO_2510, A0A2C8FB85), DPRO_3923 (A0A2C8FFM7)
